Organism: Mus musculus (translated from human by orthology)

Regulation collected from pathway and interaction resources:
- Ar (Androgen receptor) regulates transcription of [this gene product] [HTRIdb; PMID 20610535]

Target: Tmem163
Identifier: Q8C996
Protein name: Transmembrane protein 163